Organism: Thermus thermophilus HB27. Proteins placed by automatic annotation (unreviewed entries).

Sub-pathway: sirohydrochlorin from precorrin-2
Step 1 of 1: precorrin-2 dehydrogenase (EC 1.3.1.76). Genes: TT_C0311 (Q72KM2)
  precorrin-2 + NAD(+) = sirohydrochlorin + NADH + 2 H(+) [RHEA:15613]

Pathway: siroheme biosynthesis (porphyrin-containing compound metabolism) in Thermus thermophilus HB27.
